Adenosylcobalamin biosynthesis in Limimaricola soesokkakensis

Class: Cofactor biosynthesis. Proteins placed by automatic annotation (unreviewed entries).

Sub-pathway: cob(II)yrinate a,c-diamide from precorrin-2 (aerobic route)
Step 9 of 10: hydrogenobyrinic acid a,c-diamide synthase (glutamine-hydrolyzing) (EC 6.3.5.9). Genes: cobB (CLV79_11057, A0A1X6ZWM9)
  hydrogenobyrinate + 2 L-glutamine + 2 ATP + 2 H2O = hydrogenobyrinate a,c-diamide + 2 L-glutamate + 2 ADP + 2 phosphate + 2 H(+) [RHEA:12544]

Sub-pathway: cob(II)yrinate a,c-diamide from sirohydrochlorin (anaerobic route)
Step 6 of 10: cobalt-precorrin-5B (C(1))-methyltransferase (EC 2.1.1.195). Genes: cbiD (CLV79_11055, A0A1X6ZX19)
  Co-precorrin-5B + S-adenosyl-L-methionine = Co-precorrin-6A + S-adenosyl-L-homocysteine [RHEA:26285]

Sub-pathway: adenosylcobalamin from cob(II)yrinate a,c-diamide
Step 2 of 7: corrinoid adenosyltransferase (EC 2.5.1.17). Genes: CLV79_101455 (A0A1X6YIK5), CLV79_10139 (A0A1X6YQM4)
  2 cob(II)yrinate a,c diamide + reduced [electron-transfer flavoprotein] + 2 ATP = 2 adenosylcob(III)yrinate a,c-diamide + 2 triphosphate + oxidized [electron-transfer flavoprotein] + 3 H(+) [RHEA:11528]
  2 cob(II)alamin + reduced [electron-transfer flavoprotein] + 2 ATP = 2 adenosylcob(III)alamin + 2 triphosphate + oxidized [electron-transfer flavoprotein] + 3 H(+) [RHEA:28671]
Step 5 of 7: adenosylcobinamide-phosphate guanylyltransferase (EC 2.7.7.62); adenosylcobinamide kinase (EC 2.7.1.156). Genes: CLV79_108135 (A0A1X6ZKT0)
  adenosylcob(III)inamide phosphate + GTP + H(+) = adenosylcob(III)inamide-GDP + diphosphate [RHEA:22712]
  adenosylcob(III)inamide + GTP = adenosylcob(III)inamide phosphate + GDP + H(+) [RHEA:15765]
  adenosylcob(III)inamide + ATP = adenosylcob(III)inamide phosphate + ADP + H(+) [RHEA:15769]
Step 7 of 7: adenosylcobinamide-GDP ribazoletransferase (EC 2.7.8.26). Genes: cobS (CLV79_103296, A0A1X6Y7W2)
  alpha-ribazole 5'-phosphate + adenosylcob(III)inamide-GDP = adenosylcob(III)alamin 5'-phosphate + GMP + H(+) [RHEA:23560]
  alpha-ribazole + adenosylcob(III)inamide-GDP = adenosylcob(III)alamin + GMP + H(+) [RHEA:16049]

Not placed at a step:
Other members. Genes: cobQ (CLV79_10377, A0A1X6YF45), CLV79_101418 (A0A1X6YJ38), CLV79_101419 (A0A1X6YJ54), CLV79_101416 (A0A1X6YJF6), CLV79_101417 (A0A1X6YK42), CLV79_101415 (A0A1X6YK54), cobD (CLV79_10124, A0A1X6YQZ5), CLV79_11054 (A0A1X6ZZ17)
